A KEGG organism pathway
Organism: Sutcliffiella horikoshii (Prokaryotes > Bacteria > Bacilli > Sutcliffiella)
Derived from the reference map by orthology, which does not show that the pathway is active here.

Reaction sequence 1
1. 5-Phospho-alpha-D-ribose 1-diphosphate + L-Glutamine => 5-Phosphoribosylamine. 5-Phosphoribosylamine + Diphosphate + L-Glutamate <=> L-Glutamine + 5-Phospho-alpha-D-ribose 1-diphosphate + H2O (R01072, EC 2.4.2.14). Catalysed by amidophosphoribosyltransferase: B4U37_02320.
2. 5-Phosphoribosylamine => 5'-Phosphoribosylglycinamide. ATP + 5-Phosphoribosylamine + Glycine <=> ADP + Orthophosphate + 5'-Phosphoribosylglycinamide (R04144, EC 6.3.4.13). Catalysed by phosphoribosylamine---glycine ligase: B4U37_02345.
3. 5'-Phosphoribosylglycinamide => 5'-Phosphoribosyl-N-formylglycinamide. 10-Formyltetrahydrofolate + 5'-Phosphoribosylglycinamide <=> Tetrahydrofolate + 5'-Phosphoribosyl-N-formylglycinamide (R04325, EC 2.1.2.2). Catalysed by phosphoribosylglycinamide formyltransferase 1: B4U37_02335.
4. 5'-Phosphoribosyl-N-formylglycinamide => 2-(Formamido)-N1-(5'-phosphoribosyl)acetamidine. ATP + 5'-Phosphoribosyl-N-formylglycinamide + L-Glutamine + H2O <=> ADP + Orthophosphate + 2-(Formamido)-N1-(5'-phosphoribosyl)acetamidine + L-Glutamate (R04463, EC 6.3.5.3). Catalysed by phosphoribosylformylglycinamidine synthase subunit PurS: B4U37_02305; phosphoribosylformylglycinamidine synthase subunit PurQ / glutaminase: B4U37_02310; phosphoribosylformylglycinamidine synthase subunit PurL: B4U37_02315.
5. 2-(Formamido)-N1-(5'-phosphoribosyl)acetamidine => Aminoimidazole ribotide. ATP + 2-(Formamido)-N1-(5'-phosphoribosyl)acetamidine <=> ADP + Orthophosphate + Aminoimidazole ribotide (R04208, EC 6.3.3.1). Catalysed by phosphoribosylformylglycinamidine cyclo-ligase: B4U37_02330.
6. Aminoimidazole ribotide => 5-Carboxyamino-1-(5-phospho-D-ribosyl)imidazole. ATP + Aminoimidazole ribotide + HCO3- <=> ADP + Orthophosphate + 5-Carboxyamino-1-(5-phospho-D-ribosyl)imidazole (R07404, EC 6.3.4.18). Catalysed by 5-(carboxyamino)imidazole ribonucleotide synthase: B4U37_02285.
7. 5-Carboxyamino-1-(5-phospho-D-ribosyl)imidazole <=> 1-(5-Phospho-D-ribosyl)-5-amino-4-imidazolecarboxylate (R07405, EC 5.4.99.18). Catalysed by 5-(carboxyamino)imidazole ribonucleotide mutase: B4U37_02280.
8. 1-(5-Phospho-D-ribosyl)-5-amino-4-imidazolecarboxylate <=> 1-(5'-Phosphoribosyl)-5-amino-4-(N-succinocarboxamide)-imidazole. ATP + 1-(5-Phospho-D-ribosyl)-5-amino-4-imidazolecarboxylate + L-Aspartate <=> ADP + Orthophosphate + 1-(5'-Phosphoribosyl)-5-amino-4-(N-succinocarboxamide)-imidazole (R04591, EC 6.3.2.6). Catalysed by phosphoribosylaminoimidazole-succinocarboxamide synthase: B4U37_02300.
9. 1-(5'-Phosphoribosyl)-5-amino-4-(N-succinocarboxamide)-imidazole <=> 1-(5'-Phosphoribosyl)-5-amino-4-imidazolecarboxamide. 1-(5'-Phosphoribosyl)-5-amino-4-(N-succinocarboxamide)-imidazole <=> Fumarate + 1-(5'-Phosphoribosyl)-5-amino-4-imidazolecarboxamide (R04559, EC 4.3.2.2). Catalysed by adenylosuccinate lyase: B4U37_02290.
10. 1-(5'-Phosphoribosyl)-5-amino-4-imidazolecarboxamide => 1-(5'-Phosphoribosyl)-5-formamido-4-imidazolecarboxamide. 10-Formyltetrahydrofolate + 1-(5'-Phosphoribosyl)-5-amino-4-imidazolecarboxamide <=> Tetrahydrofolate + 1-(5'-Phosphoribosyl)-5-formamido-4-imidazolecarboxamide (R04560, EC 2.1.2.3). Catalysed by phosphoribosylaminoimidazolecarboxamide formyltransferase / IMP cyclohydrolase: B4U37_02340.
11. 1-(5'-Phosphoribosyl)-5-formamido-4-imidazolecarboxamide <=> IMP. IMP + H2O <=> 1-(5'-Phosphoribosyl)-5-formamido-4-imidazolecarboxamide (R01127, EC 3.5.4.10). Catalysed by phosphoribosylaminoimidazolecarboxamide formyltransferase / IMP cyclohydrolase: B4U37_02340.

Reaction sequence 2
1. IMP => Xanthosine 5'-phosphate. IMP + NAD+ + H2O <=> Xanthosine 5'-phosphate + NADH + H+ (R01130, EC 1.1.1.205). Catalysed by IMP dehydrogenase: B4U37_00075.
2. Xanthosine 5'-phosphate => GMP. ATP + Xanthosine 5'-phosphate + Ammonia <=> AMP + Diphosphate + GMP (R01230, EC 6.3.5.2). Catalysed by GMP synthase (glutamine-hydrolysing): B4U37_02195. Alternatively: ATP + Xanthosine 5'-phosphate + L-Glutamine + H2O <=> AMP + Diphosphate + GMP + L-Glutamate (R01231, EC 6.3.5.2). Catalysed by GMP synthase (glutamine-hydrolysing): B4U37_02195.
3. GMP <=> GDP. ATP + GMP <=> ADP + GDP (R00332, EC 2.7.4.8). Catalysed by guanylate kinase: B4U37_09670.
4. GDP <=> GTP. ATP + GDP <=> ADP + GTP (R00330, EC 2.7.4.6). Catalysed by nucleoside-diphosphate kinase: B4U37_12815.

Reaction sequence 3
1. IMP => N6-(1,2-Dicarboxyethyl)-AMP. GTP + IMP + L-Aspartate <=> GDP + Orthophosphate + N6-(1,2-Dicarboxyethyl)-AMP (R01135, EC 6.3.4.4). Catalysed by adenylosuccinate synthase: B4U37_21485.
2. N6-(1,2-Dicarboxyethyl)-AMP => AMP. N6-(1,2-Dicarboxyethyl)-AMP <=> Fumarate + AMP (R01083, EC 4.3.2.2). Catalysed by adenylosuccinate lyase: B4U37_02290.
3. AMP <=> ADP. ATP + AMP <=> 2 ADP (R00127, EC 2.7.4.3). Catalysed by adenylate kinase: B4U37_00765.
4. ADP <=> ATP. ATP + NDP <=> ADP + Nucleoside triphosphate (R00331, EC 2.7.4.6). Catalysed by nucleoside-diphosphate kinase: B4U37_12815.

Reaction sequence 4
1. ADP => dADP. dADP + Thioredoxin disulfide + H2O <=> Thioredoxin + ADP (R02017, EC 1.17.4.1). Catalysed by ribonucleoside-diphosphate reductase alpha chain: B4U37_06040, B4U37_14595, B4U37_14600; ribonucleoside-diphosphate reductase beta chain: B4U37_06035.
2. dADP <=> dATP. ATP + dADP <=> ADP + dATP (R01137, EC 2.7.4.6). Catalysed by nucleoside-diphosphate kinase: B4U37_12815.
3. New starting compound: GDP => dGDP. dGDP + Thioredoxin disulfide + H2O <=> GDP + Thioredoxin (R02019, EC 1.17.4.1). Catalysed by ribonucleoside-diphosphate reductase alpha chain: B4U37_06040, B4U37_14595, B4U37_14600; ribonucleoside-diphosphate reductase beta chain: B4U37_06035.
4. dGDP <=> dGTP. ATP + dGDP <=> ADP + dGTP (R01857, EC 2.7.4.6). Catalysed by nucleoside-diphosphate kinase: B4U37_12815.
5. New starting compound: CDP => dCDP. dCDP + Thioredoxin disulfide + H2O <=> Thioredoxin + CDP (R02024, EC 1.17.4.1). Catalysed by ribonucleoside-diphosphate reductase alpha chain: B4U37_06040, B4U37_14595, B4U37_14600; ribonucleoside-diphosphate reductase beta chain: B4U37_06035.
6. dCDP => dCTP. ATP + dCDP <=> ADP + dCTP (R02326, EC 2.7.4.6). Catalysed by nucleoside-diphosphate kinase: B4U37_12815.
7. New starting compound: UDP => dUDP. dUDP + Thioredoxin disulfide + H2O <=> Thioredoxin + UDP (R02018, EC 1.17.4.1). Catalysed by ribonucleoside-diphosphate reductase alpha chain: B4U37_06040, B4U37_14595, B4U37_14600; ribonucleoside-diphosphate reductase beta chain: B4U37_06035.
8. dUDP => dUTP. ATP + dUDP <=> ADP + dUTP (R02331, EC 2.7.4.6). Catalysed by nucleoside-diphosphate kinase: B4U37_12815.

Reaction sequence 5 (genes listed for only part of it)
1. AMP => IMP. Reaction R00181. No gene is listed for this step.
2. IMP => Inosine. IMP + H2O <=> Inosine + Orthophosphate (R01126, EC 3.1.3.5). Catalysed by 5'-nucleotidase: B4U37_18445.
3. From the substrate of step 1: AMP => Adenosine. AMP + H2O <=> Adenosine + Orthophosphate (R00183, EC 3.1.3.5). Catalysed by 5'-nucleotidase: B4U37_18445.
4. Adenosine => Inosine. Adenosine + H2O <=> Inosine + Ammonia (R01560, EC 3.5.4.4). Catalysed by adenosine deaminase: B4U37_01000; purine-nucleoside/S-methyl-5'-thioadenosine phosphorylase / adenosine deaminase: B4U37_09545.
5. Inosine <=> Hypoxanthine. Inosine + Orthophosphate <=> Hypoxanthine + alpha-D-Ribose 1-phosphate (R01863, EC 2.4.2.1). Catalysed by purine-nucleoside phosphorylase: B4U37_13250; purine-nucleoside phosphorylase: B4U37_11865; purine-nucleoside/S-methyl-5'-thioadenosine phosphorylase / adenosine deaminase: B4U37_09545.
6. Hypoxanthine => Xanthine. Reaction R01768 or R01769. No gene is listed for this step.
7. Xanthine => Urate. Reaction R02103 or R02107. No gene is listed for this step.

Reaction sequence 6 (genes listed for only part of it)
1. GMP => Guanosine. GMP + H2O <=> Guanosine + Orthophosphate (R01227, EC 3.1.3.5). Catalysed by 5'-nucleotidase: B4U37_18445.
2. Guanosine <=> Guanine. Guanosine + Orthophosphate <=> Guanine + alpha-D-Ribose 1-phosphate (R02147, EC 2.4.2.1). Catalysed by purine-nucleoside phosphorylase: B4U37_13250; purine-nucleoside phosphorylase: B4U37_11865; purine-nucleoside/S-methyl-5'-thioadenosine phosphorylase / adenosine deaminase: B4U37_09545.
3. Guanine => Xanthine. Guanine + H2O <=> Xanthine + Ammonia (R01676, EC 3.5.4.3). Catalysed by guanine deaminase: B4U37_10825.
4. Xanthine => Urate. Reaction R02103 or R02107. No gene is listed for this step.

Further reactions
- D-Ribose 5-phosphate => 5-Phospho-alpha-D-ribose 1-diphosphate. ATP + D-Ribose 5-phosphate <=> AMP + 5-Phospho-alpha-D-ribose 1-diphosphate (R01049, EC 2.7.6.1). Catalysed by ribose-phosphate pyrophosphokinase: B4U37_00295.
- 1-(5'-Phosphoribosyl)-5-amino-4-imidazolecarboxamide <=> 5-Amino-4-imidazolecarboxyamide. 1-(5'-Phosphoribosyl)-5-amino-4-imidazolecarboxamide + Diphosphate <=> 5-Amino-4-imidazolecarboxyamide + 5-Phospho-alpha-D-ribose 1-diphosphate (R04378, EC 2.4.2.7). Catalysed by adenine phosphoribosyltransferase: B4U37_15795.
- Adenine => Hypoxanthine. Adenine + H2O <=> Hypoxanthine + Ammonia (R01244, EC 3.5.4.2). Catalysed by adenine deaminase: B4U37_02355, B4U37_06095.
- Hypoxanthine => IMP. IMP + Diphosphate <=> Hypoxanthine + 5-Phospho-alpha-D-ribose 1-diphosphate (R01132, EC 2.4.2.8). Catalysed by hypoxanthine phosphoribosyltransferase: B4U37_00400.
- Adenine <=> Deoxyadenosine. Deoxyadenosine + Orthophosphate <=> Adenine + 2-Deoxy-D-ribose 1-phosphate (R02557, EC 2.4.2.1). Catalysed by purine-nucleoside phosphorylase: B4U37_13250; purine-nucleoside phosphorylase: B4U37_11865.
- Deoxyadenosine => dAMP. ATP + Deoxyadenosine <=> ADP + dAMP (R02089, EC 2.7.1.76). Catalysed by deoxyadenosine/deoxycytidine kinase: B4U37_00105.
- dAMP <=> dADP. ATP + dAMP <=> ADP + dADP (R01547, EC 2.7.4.3). Catalysed by adenylate kinase: B4U37_00765.
- dAMP <=> Deoxyadenosine. dAMP + H2O <=> Deoxyadenosine + Orthophosphate (R02088, EC 3.1.3.5). Catalysed by 5'-nucleotidase: B4U37_18445.
- Deoxyadenosine => Deoxyinosine. Deoxyadenosine + H2O <=> Deoxyinosine + Ammonia (R02556, EC 3.5.4.4). Catalysed by adenosine deaminase: B4U37_01000.
- Deoxyinosine <=> Hypoxanthine. Deoxyinosine + Orthophosphate <=> Hypoxanthine + 2-Deoxy-D-ribose 1-phosphate (R02748, EC 2.4.2.1). Catalysed by purine-nucleoside phosphorylase: B4U37_13250; purine-nucleoside phosphorylase: B4U37_11865.
- AMP <=> Adenine. AMP + Diphosphate <=> Adenine + 5-Phospho-alpha-D-ribose 1-diphosphate (R00190, EC 2.4.2.7). Catalysed by adenine phosphoribosyltransferase: B4U37_15795.
- Inosine => Hypoxanthine. Inosine + H2O <=> Hypoxanthine + D-Ribose (R01770, EC 3.2.2.1). Catalysed by purine nucleosidase: B4U37_08015, B4U37_04505, B4U37_12185.
- Adenosine => Adenine. Adenosine + H2O <=> Adenine + D-Ribose (R01245, EC 3.2.2.1). Catalysed by purine nucleosidase: B4U37_08015, B4U37_04505, B4U37_12185.
- Adenosine <=> Adenine. Adenosine + Orthophosphate <=> Adenine + alpha-D-Ribose 1-phosphate (R01561, EC 2.4.2.1). Catalysed by purine-nucleoside phosphorylase: B4U37_13250; purine-nucleoside phosphorylase: B4U37_11865; purine-nucleoside/S-methyl-5'-thioadenosine phosphorylase / adenosine deaminase: B4U37_09545.
- Xanthine => Xanthosine 5'-phosphate. Xanthosine 5'-phosphate + Diphosphate <=> Xanthine + 5-Phospho-alpha-D-ribose 1-diphosphate (R02142, EC 2.4.2.22, 2.4.2.8). Catalysed by hypoxanthine phosphoribosyltransferase: B4U37_00400; xanthine phosphoribosyltransferase: B4U37_05995.
- Xanthosine 5'-phosphate => Xanthosine. Xanthosine 5'-phosphate + H2O <=> Xanthosine + Orthophosphate (R02719, EC 3.1.3.5). Catalysed by 5'-nucleotidase: B4U37_18445.
- Xanthosine => Xanthine. Xanthosine + H2O <=> Xanthine + D-Ribose (R02143, EC 3.2.2.1). Catalysed by purine nucleosidase: B4U37_08015, B4U37_04505, B4U37_12185.
- Xanthosine <=> Xanthine. Xanthosine + Orthophosphate <=> Xanthine + alpha-D-Ribose 1-phosphate (R02297, EC 2.4.2.1). Catalysed by purine-nucleoside phosphorylase: B4U37_13250; purine-nucleoside phosphorylase: B4U37_11865.
- GMP => IMP. IMP + Ammonia + NADP+ <=> GMP + NADPH + H+ (R01134, EC 1.7.1.7). Catalysed by GMP reductase: B4U37_02095.
- Guanosine => Guanine. Guanosine + H2O <=> Guanine + D-Ribose (R01677, EC 3.2.2.1). Catalysed by purine nucleosidase: B4U37_08015, B4U37_04505, B4U37_12185.
- Guanine => GMP. GMP + Diphosphate <=> Guanine + 5-Phospho-alpha-D-ribose 1-diphosphate (R01229, EC 2.4.2.22, 2.4.2.8). Catalysed by hypoxanthine phosphoribosyltransferase: B4U37_00400; xanthine phosphoribosyltransferase: B4U37_05995.
- dGTP => dGMP. dGTP + H2O <=> dGMP + Diphosphate (R01855, EC 3.6.1.-). Catalysed by XTP/dITP diphosphohydrolase: B4U37_16250.
- dGMP <=> Deoxyguanosine. dGMP + H2O <=> Deoxyguanosine + Orthophosphate (R01968, EC 3.1.3.5). Catalysed by 5'-nucleotidase: B4U37_18445.
- Deoxyguanosine <=> dGMP. ATP + Deoxyguanosine <=> ADP + dGMP (R01967, EC 2.7.1.113). Catalysed by deoxyguanosine kinase: B4U37_00110.
- dGMP <=> dGDP. ATP + dGMP <=> ADP + dGDP (R02090, EC 2.7.4.8). Catalysed by guanylate kinase: B4U37_09670.
- N6-Succino-2-amino-2'-deoxyadenylate => dZMP. N6-Succino-2-amino-2'-deoxyadenylate <=> dZMP + Fumarate (R12851, EC 4.3.2.2). Catalysed by adenylosuccinate lyase: B4U37_02290.
- dZMP => dZDP. dZMP + ATP <=> dZDP + ADP (R12852, EC 2.7.4.8). Catalysed by guanylate kinase: B4U37_09670.
- dZDP => dZTP. dZDP + ATP <=> dZTP + ADP (R12853, EC 2.7.4.6). Catalysed by nucleoside-diphosphate kinase: B4U37_12815.
- Deoxyguanosine <=> Guanine. Deoxyguanosine + Orthophosphate <=> Guanine + 2-Deoxy-D-ribose 1-phosphate (R01969, EC 2.4.2.1). Catalysed by purine-nucleoside phosphorylase: B4U37_13250; purine-nucleoside phosphorylase: B4U37_11865.
- GTP => Guanosine 3'-diphosphate 5'-triphosphate. ATP + GTP <=> AMP + Guanosine 3'-diphosphate 5'-triphosphate (R00429, EC 2.7.6.5). Catalysed by GTP diphosphokinase / guanosine-3',5'-bis(diphosphate) 3'-diphosphatase: B4U37_15790; GTP pyrophosphokinase: B4U37_07195.
- Guanosine 3'-diphosphate 5'-triphosphate <=> Guanosine 3',5'-bis(diphosphate). Guanosine 3'-diphosphate 5'-triphosphate + H2O <=> Guanosine 3',5'-bis(diphosphate) + Orthophosphate (R03409, EC 3.6.1.11, 3.6.1.40). Catalysed by exopolyphosphatase / guanosine-5'-triphosphate,3'-diphosphate pyrophosphatase: B4U37_19900.
- Guanosine 3',5'-bis(diphosphate) <=> GDP. Guanosine 3',5'-bis(diphosphate) + H2O <=> GDP + Diphosphate (R00336, EC 3.1.7.2). Catalysed by GTP diphosphokinase / guanosine-3',5'-bis(diphosphate) 3'-diphosphatase: B4U37_15790.
- ITP => IDP. ITP + H2O <=> IDP + Orthophosphate (R00719, EC 3.6.1.73). Catalysed by inosine/xanthosine triphosphatase: yjjX (B4U37_17105).
- IDP <=> ITP. ATP + IDP <=> ADP + ITP (R00722, EC 2.7.4.6). Catalysed by nucleoside-diphosphate kinase: B4U37_12815.
- ITP => IMP. ITP + H2O <=> IMP + Diphosphate (R00720, EC 3.6.1.66). Catalysed by XTP/dITP diphosphohydrolase: B4U37_16250.
- ADP-ribose => D-Ribose 5-phosphate. ADP-ribose + H2O <=> AMP + D-Ribose 5-phosphate (R01054, EC 3.6.1.13, 3.6.1.-). Catalysed by ADP-ribose diphosphatase: B4U37_13285.
- alpha-D-Ribose 1-phosphate <=> D-Ribose 5-phosphate (R01057, EC 5.4.2.2, 5.4.2.7). Catalysed by phosphoglucomutase: B4U37_05815; phosphopentomutase: B4U37_13255.
- XTP => Xanthosine 5'-phosphate. XTP + H2O <=> Xanthosine 5'-phosphate + Diphosphate (R02720, EC 3.6.1.66). Catalysed by XTP/dITP diphosphohydrolase: B4U37_16250.
- dIDP <=> dITP. ATP + dIDP <=> ADP + dITP (R03530, EC 2.7.4.6). Catalysed by nucleoside-diphosphate kinase: B4U37_12815.
- dITP => 2'-Deoxyinosine 5'-phosphate. dITP + H2O <=> 2'-Deoxyinosine 5'-phosphate + Diphosphate (R03531, EC 3.6.1.66). Catalysed by XTP/dITP diphosphohydrolase: B4U37_16250.
- 2',3'-Cyclic AMP => 3'-AMP. 2',3'-Cyclic AMP + H2O <=> 3'-AMP (R03537, EC 3.1.4.16). Catalysed by 2',3'-cyclic-nucleotide 2'-phosphodiesterase / 3'-nucleotidase: B4U37_07855; 2',3'-cyclic-nucleotide 2'-phosphodiesterase: B4U37_10325.
- 3'-AMP => Adenosine. 3'-AMP + H2O <=> Adenosine + Orthophosphate (R01562, EC 3.1.3.6). Catalysed by 2',3'-cyclic-nucleotide 2'-phosphodiesterase / 3'-nucleotidase: B4U37_07855.
- 2',3'-Cyclic GMP => Guanosine 3'-phosphate. 2',3'-Cyclic GMP + H2O <=> Guanosine 3'-phosphate (R05135, EC 3.1.4.16). Catalysed by 2',3'-cyclic-nucleotide 2'-phosphodiesterase / 3'-nucleotidase: B4U37_07855; 2',3'-cyclic-nucleotide 2'-phosphodiesterase: B4U37_10325.
- Guanosine 3'-phosphate => Guanosine. Guanosine 3'-phosphate + H2O <=> Guanosine + Orthophosphate (R02148, EC 3.1.3.6). Catalysed by 2',3'-cyclic-nucleotide 2'-phosphodiesterase / 3'-nucleotidase: B4U37_07855.
- Sulfate => Adenylyl sulfate. ATP + Sulfate <=> Diphosphate + Adenylyl sulfate (R00529, EC 2.7.7.4). Catalysed by sulfate adenylyltransferase: B4U37_02465.
- Adenylyl sulfate => 3'-Phosphoadenylyl sulfate. ATP + Adenylyl sulfate <=> ADP + 3'-Phosphoadenylyl sulfate (R00509, EC 2.7.1.25). Catalysed by adenylylsulfate kinase: B4U37_02470.

The pathway described above: Purine metabolism - Sutcliffiella horikoshii
KEGG pathway bhk00230
Class: Metabolism > Nucleotide metabolism

Modules complete in this genome
- De novo purine biosynthesis, PRPP + glutamine => IMP (M00048)
- Adenine ribonucleotide biosynthesis, IMP => ADP,ATP (M00049)
- Guanine ribonucleotide biosynthesis, IMP => GDP,GTP (M00050)
- Deoxyribonucleotide biosynthesis, ADP/GDP/CDP/UDP => dATP/dGTP/dCTP/dUTP (M00053)
- PRPP biosynthesis, ribose-5P => PRPP (M00005)
